Histidine biosynthesis in Aquibium microcysteis NIBR3

Genome GCF_014495845.1 (Alphaproteobacteria); 9 of 11 orthologous groups present.

- PrsA, Phosphoribosylpyrophosphate synthetase (COG0462; EC 2.7.6.1): IAI54_RS10250 (WP_187972242.1, 310 aa)
  D-ribose 5-phosphate + ATP = 5-phospho-alpha-D-ribose 1-diphosphate + AMP + H(+)
- HisG, ATP phosphoribosyltransferase (COG0040; EC 2.4.2.17): IAI54_RS10880 (WP_187972356.1, 231 aa)
  1-(5-phospho-beta-D-ribosyl)-ATP + diphosphate = 5-phospho-alpha-D-ribose 1-diphosphate + ATP
- HisI2, Phosphoribosyl-ATP pyrophosphohydrolase (COG0140; EC 3.6.1.31): IAI54_RS20640 (WP_187968976.1, 107 aa)
  1-(5-phospho-beta-D-ribosyl)-ATP + H2O = 1-(5-phospho-beta-D-ribosyl)-5'-AMP + diphosphate + H(+)
- HisI1, Phosphoribosyl-AMP cyclohydrolase (COG0139; EC 3.5.4.19): IAI54_RS03200 (WP_187970984.1, 151 aa)
  1-(5-phospho-beta-D-ribosyl)-5'-AMP + H2O = 1-(5-phospho-beta-D-ribosyl)-5-[(5-phospho-beta-D-ribosylamino)methylideneamino]imidazole-4-carboxamide
- HisA, Phosphoribosylformimino-5-aminoimidazole carboxamide ribonucleotide (ProFAR) isomerase (COG0106; EC 5.3.1.16): IAI54_RS20625 (WP_187968973.1, 251 aa)
  1-(5-phospho-beta-D-ribosyl)-5-[(5-phospho-beta-D-ribosylamino)methylideneamino]imidazole-4-carboxamide = 5-[(5-phospho-1-deoxy-D-ribulos-1-ylimino)methylamino]-1-(5-phospho-beta-D-ribosyl)imidazole-4-carboxamide
- HisF, Imidazole glycerol-phosphate, synthase subunit (COG0107; EC 4.3.2.10): IAI54_RS20635 (WP_187968975.1, 264 aa)
  5-[(5-phospho-1-deoxy-D-ribulos-1-ylimino)methylamino]-1-(5-phospho-beta-D-ribosyl)imidazole-4-carboxamide + L-glutamine = D-erythro-1-(imidazol-4-yl)glycerol 3-phosphate + 5-amino-1-(5-phospho-beta-D-ribosyl)imidazole-4-carboxamide + L-glutamate + H(+)
- HisH, Imidazole glycerol-phosphate synthase, glutamine amidotransferase subunit (COG0118; EC 4.3.2.10): IAI54_RS20615 (WP_187968972.1, 216 aa)
  5-[(5-phospho-1-deoxy-D-ribulos-1-ylimino)methylamino]-1-(5-phospho-beta-D-ribosyl)imidazole-4-carboxamide + L-glutamine = D-erythro-1-(imidazol-4-yl)glycerol 3-phosphate + 5-amino-1-(5-phospho-beta-D-ribosyl)imidazole-4-carboxamide + L-glutamate + H(+)
- HisB2, Imidazole glycerol-phosphate dehydratase (COG0131; EC 4.2.1.19): IAI54_RS20605 (WP_187968970.1, 203 aa)
  D-erythro-1-(imidazol-4-yl)glycerol 3-phosphate = 3-(imidazol-4-yl)-2-oxopropyl phosphate + H2O
- HisD, Histidinol dehydrogenase (COG0141; EC 1.1.1.23): IAI54_RS01965 (WP_187970761.1, 435 aa), IAI54_RS11610 (WP_187972488.1, 430 aa)
  L-histidinol + 2 NAD(+) + H2O = L-histidine + 2 NADH + 3 H(+)
Not found in this genome: HisB1/GmhB (COG0241), HIS2 (COG1387)
